Lipid metabolism > lipid degradation
Solanum tuberosum, MapMan bin assignment (PLAZA 5.0)

Identifier: 5.7
Parent bin: Lipid metabolism
Child terms with annotated genes: Lipid metabolism > lipid degradation > triacylglycerol lipase activities (22); Lipid metabolism > lipid degradation > phospholipase activities (60); Lipid metabolism > lipid degradation > fatty acid degradation (37); Lipid metabolism > lipid degradation > glycerol metabolism (4); Lipid metabolism > lipid degradation > sphingolipid degradation (11)

Lipid metabolism > lipid degradation > triacylglycerol lipase activities (22):
LOC102578380 LOC102578722 LOC102582532 LOC102583491 LOC102583741 LOC102585405 LOC102590929 LOC102591281 LOC102592158 LOC102593499 LOC102594952 LOC102599748 LOC102601417 LOC102602536 LOC102603498 LOC102603740 LOC102604485 LOC102605828 PGSC0003DMG400004018 PGSC0003DMG400035768 PGSC0003DMG401024183 PGSC0003DMG402018785

Lipid metabolism > lipid degradation > phospholipase activities (60):
LOC102580356, LOC102580753, LOC102583349, LOC102585794, LOC102586126, LOC102586354, LOC102587900, LOC102588033, LOC102588687, LOC102589148, LOC102590193, LOC102590275, LOC102590629, LOC102591907, LOC102592513, LOC102593947, LOC102595135, LOC102596573, LOC102597138, LOC102597699, LOC102597936, LOC102598019, LOC102598099, LOC102598344, LOC102598393,
LOC102598689, LOC102598955, LOC102599373, LOC102600156, LOC102600648, LOC102600860, LOC102600993, LOC102602735, LOC102603348, LOC102603850, LOC102604741, LOC102605002, LOC107058387, PGSC0003DMG400000765, PGSC0003DMG400002079, PGSC0003DMG400002592, PGSC0003DMG400008749, PGSC0003DMG400008750, PGSC0003DMG400009887, PGSC0003DMG400010250, PGSC0003DMG400010728, PGSC0003DMG400013074, PGSC0003DMG400013078, PGSC0003DMG400013079, PGSC0003DMG400014104,
PGSC0003DMG400017091, PGSC0003DMG400022910, PGSC0003DMG400022960, PGSC0003DMG400025997, PGSC0003DMG400026637, PGSC0003DMG400029247, PGSC0003DMG400032529, PGSC0003DMG400042356, PGSC0003DMG402017090, PGSC0003DMG402031759

Lipid metabolism > lipid degradation > fatty acid degradation (37):
LOC102579860 PGSC0003DMG400011314 PGSC0003DMG402022215 LOC102578706 LOC102592258 LOC102581870 LOC102581426 LOC102603540 LOC102596320 PGSC0003DMG400005498 LOC102595659 PGSC0003DMG400021853 LOC102590117 LOC102584122 LOC102578713 LOC102587144 LOC102579434 LOC102595203 LOC102583777 LOC102589894 LOC102594559 LOC102579351 LOC102589351 LOC102586729 LOC102586271
LOC102584477 LOC102588328 PGSC0003DMG400007750 LOC102595992 LOC102592584 LOC102596014 LOC102593733 LOC102589458 LOC102581970 LOC102584442 LOC102587698 LOC102583448

Lipid metabolism > lipid degradation > glycerol metabolism (4):
LOC102583803, LOC102593283, LOC102595194, PGSC0003DMG400024453

Lipid metabolism > lipid degradation > sphingolipid degradation (11):
LOC102581165, LOC102581485, LOC102582721, LOC102584095, LOC102590865, LOC102606157, PGSC0003DMG400004383, PGSC0003DMG400019810, PGSC0003DMG400029664, PGSC0003DMG401031505, PGSC0003DMG402024877
